DUMP biosynthesis in Candidatus Campylobacter infans

Class: Pyrimidine metabolism. Proteins placed by automatic annotation (unreviewed entries).

Sub-pathway: dUMP from dCTP (dUTP route)
Step 1 of 2: dCTP deaminase (EC 3.5.4.13). Genes: dcd (CINF_0030, A0A7H9CGP1)
  dCTP + H2O + H(+) = dUTP + NH4(+) [RHEA:22680]
